Organism: Streptomyces parvus. Proteins placed by automatic annotation (unreviewed entries).

Sub-pathway: L-homoserine from L-aspartate
Step 1 of 3: aspartate kinase (EC 2.7.2.4). Genes: FY004_14835 (A0A5D4JF05)
  L-aspartate + ATP = 4-phospho-L-aspartate + ADP [RHEA:23776]
Step 2 of 3: aspartate-semialdehyde dehydrogenase (EC 1.2.1.11). Genes: asd (FY004_16455, A0A5D4JIJ6)
  L-aspartate 4-semialdehyde + phosphate + NADP(+) = 4-phospho-L-aspartate + NADPH + H(+) [RHEA:24284]
Step 3 of 3: homoserine dehydrogenase (EC 1.1.1.3). Genes: FY004_37120 (A0A5D4I024)
  L-homoserine + NAD(+) = L-aspartate 4-semialdehyde + NADH + H(+) [RHEA:15757]
  L-homoserine + NADP(+) = L-aspartate 4-semialdehyde + NADPH + H(+) [RHEA:15761]

Sub-pathway: L-methionine from L-homocysteine (MetE route)
Step 1 of 1: 5-methyltetrahydropteroyltriglutamate--homocysteine S-methyltransferase (EC 2.1.1.14). Genes: metE (FY004_17735, A0A5D4JHU4)
  5-methyltetrahydropteroyltri-L-glutamate + L-homocysteine = tetrahydropteroyltri-L-glutamate + L-methionine [RHEA:21196]

Sub-pathway: L-methionine from L-homocysteine (MetH route)
Step 1 of 1: methionine synthase (EC 2.1.1.13). Genes: metH (FY004_04285, A0A5D4JLV2)
  (6S)-5-methyl-5,6,7,8-tetrahydrofolate + L-homocysteine = (6S)-5,6,7,8-tetrahydrofolate + L-methionine [RHEA:11172]

Pathway: L-methionine biosynthesis via de novo pathway (amino-acid biosynthesis) in Streptomyces parvus.
